Organism: endosymbiont of Riftia pachyptila (vent Ph05). Proteins placed by automatic annotation (unreviewed entries).

Sub-pathway: D-glyceraldehyde 3-phosphate and glycerone phosphate from D-glucose
Step 2 of 4: glucose-6-phosphate isomerase (EC 5.3.1.9). Genes: pgi (Rifp1Sym_dh00150, G2DG95)
  alpha-D-glucose 6-phosphate = beta-D-fructose 6-phosphate [RHEA:11816]
Step 3 of 4: diphosphate--fructose-6-phosphate 1-phosphotransferase (EC 2.7.1.90). Genes: Rifp1Sym_fe00070 (G2DHJ9), Rifp1Sym_fe00080 (G2DHK0)
  beta-D-fructose 6-phosphate + diphosphate = beta-D-fructose 1,6-bisphosphate + phosphate + H(+) [RHEA:13613]
Step 4 of 4: fructose-bisphosphate aldolase (EC 4.1.2.13). Genes: fba (Rifp1Sym_dp00040, G2DGJ7)
  beta-D-fructose 1,6-bisphosphate = D-glyceraldehyde 3-phosphate + dihydroxyacetone phosphate [RHEA:14729]

Sub-pathway: D-glyceraldehyde 3-phosphate from glycerone phosphate
Step 1 of 1: triose-phosphate isomerase (EC 5.3.1.1). Genes: tpiA (Rifp1Sym_bl00180, G2DDC5)
  D-glyceraldehyde 3-phosphate = dihydroxyacetone phosphate [RHEA:18585]

Sub-pathway: pyruvate from D-glyceraldehyde 3-phosphate
Step 2 of 5: phosphoglycerate kinase (EC 2.7.2.3). Genes: pgk (Rifp1Sym_dp00060, G2DGJ9)
  (2R)-3-phosphoglycerate + ATP = (2R)-3-phospho-glyceroyl phosphate + ADP [RHEA:14801]
Step 3 of 5: phosphoglycerate mutase (2,3-diphosphoglycerate-dependent) (EC 5.4.2.11); phosphoglycerate mutase (2,3-diphosphoglycerate-independent) (EC 5.4.2.12). Genes: gpmI (Rifp1Sym_cl00090, G2DF54)
  (2R)-2-phosphoglycerate = (2R)-3-phosphoglycerate [RHEA:15901]
Step 4 of 5: phosphopyruvate hydratase (EC 4.2.1.11). Genes: eno (Rifp1Sym_bo00130, G2DDK8)
  (2R)-2-phosphoglycerate = phosphoenolpyruvate + H2O [RHEA:10164]
Step 5 of 5: pyruvate kinase (EC 2.7.1.40). Genes: pykA (Rifp1Sym_dp00050, G2DGJ8)
  pyruvate + ATP = phosphoenolpyruvate + ADP + H(+) [RHEA:18157]

Pathway: glycolysis (carbohydrate degradation) in endosymbiont of Riftia pachyptila (vent Ph05).
